Mismatch repair - Equus asinus (ass)
KEGG pathway eai03430
Organism: Equus asinus (ass) (Eukaryotes > Animals > Mammals > Perissodactyla)
The steps and any description are KEGG's general ones. This genome's genes are matched to them by orthology.
Class: Genetic Information Processing > Replication and repair

## Genes
  POLD1 (106824168): DNA polymerase delta catalytic subunit [K02327; EC 2.7.7.7]
  POLD2 (106822919): DNA polymerase delta subunit 2 [K02328]
  SSBP1 (106842610): single-strand DNA-binding protein [K03111]
  POLD3 (106831692): DNA polymerase delta subunit 3 [K03504]
  POLD4 (106833502): DNA polymerase delta subunit 4 [K03505]
  PCNA (106823203): proliferating cell nuclear antigen [K04802]
  RPA1 (106822037): replication protein A 70 kDa DNA-binding subunit [K07466]
  MLH1 (106834276): DNA mismatch repair protein Mlh1 isoform X1 [K08734]
  MSH2 (106826002): DNA mismatch repair protein MSH2 [K08735]
  MSH3 (106841188): DNA mismatch repair protein MSH3 [K08736]
  MSH6 (106825979): DNA mismatch repair protein MSH6 [K08737]
  MLH3 (106827703): DNA mismatch repair protein MLH3 [K08739]
  RPA2 (106839112): replication factor A2 [K10739]
  RPA3 (106839574): replication factor A3 [K10740]
  RPA4 (106823075): replication factor A4 [K10741]
  EXO1 (106842417): exonuclease 1 [K10746; EC 3.1.-.-]
  LIG1 (106838232): LOW QUALITY PROTEIN: DNA ligase 1 [K10747; EC 6.5.1.1, 6.5.1.6, 6.5.1.7]
  RFC1 (106822280): replication factor C subunit 1 [K10754]
  RFC4 (106832541): replication factor C subunit 2/4 [K10755]
  RFC2 (106840988): replication factor C subunit 2/4 [K10755]
  RFC3 (106835707): replication factor C subunit 3/5 [K10756]
  RFC5 (106839771): replication factor C subunit 3/5 [K10756]
  PMS2 (106840509): DNA mismatch repair protein PMS2 [K10858]
